# Th17 cell differentiation - Propithecus coquereli (Coquerel's sifaka)
KEGG pathway pcoq04659
Organism: Propithecus coquereli (Coquerel's sifaka) (Eukaryotes > Animals > Mammals > Primates)
The steps and any description are KEGG's general ones. This genome's genes are matched to them by orthology.
Class: Organismal Systems > Immune system

Interleukin (IL)-17-producing helper T (Th17) cells serve as a subset of CD4+ T cells involved in epithelial cell- and neutrophil mediated immune responses against extracellular microbes and in the pathogenesis of autoimmune diseases. In vivo, Th17 differentiation requires antigen presentation and co-stimulation, and activation of antigen presenting-cells (APCs) to produce TGF-beta, IL-6, IL-1, IL-23 and IL-21. This initial activation results in the activation and up-regulation of STAT3, ROR(gamma)t and other transcriptional factors in CD4+ T cells, which bind to the promoter regions of the IL-17, IL-21 and IL-22 genes and induce IL-17, IL-21 and IL-22. In contrast, the differentiation of Th17 cells and their IL-17 expression are negatively regulated by IL-2, Th2 cytokine IL-4, IL-27 and Th1 cytokine IFN-gamma through STAT5, STAT6 and STAT1 activation, respectively. Retinoid acid and the combination of IL-2 and TGF-beta upregulate Foxp3, which also downregulates cytokines like IL-17 and IL-21. The inhibition of Th17 differentiation may serve as a protective strategy to 'fine-tune' the expression IL-17 so it does not cause excessive inflammation. Thus, balanced differentiation of Th cells is crucial for immunity and host protection.

Interactions and regulation (reference wiring, genes placed by orthology):
  IL1B activates IL1R1/IL1RAP.
  IL1R1/IL1RAP indirectly activates MAPK14 group (MAPK14, MAPK13, MAPK12, MAPK11) and MTOR.
  MTOR indirectly induces expression of IRF4/105804959 [IRF4], RORC and RORA.
  MAPK14 group indirectly induces expression of IRF4/105804959 [IRF4], RORC and RORA.
  TGFB1 activates TGFBR1/TGFBR2.
  TGFBR1/TGFBR2 activates SMAD2/SMAD3/SMAD4.
  SMAD2/SMAD3/SMAD4 induces expression of RORC, RORA and IL23R/IL12RB1.
  IL21 activates the complex of JAK1/JAK3 + IL21R/IL2RG.
  IL6 activates the complex of JAK1 + IL6R/IL6ST.
  IL23A activates the complex of TYK2 + IL23R/IL12RB1.
  IL21R/IL2RG activates STAT3.
  STAT3 induces expression of RORC, RORA, HIF1A, IL23R/IL12RB1, IL17A, 105813769 [IL17F]/105813770 [IL17F], IL21 and IL22.
  IL6R/IL6ST activates STAT3.
  IL23R/IL12RB1 activates STAT3.
  CD4 binds LCK.
  LCK activates ZAP70.
  ZAP70 activates LAT.
  LAT activates PLCG1.
  LAT indirectly activates MAPK1/MAPK3, MAPK14 group and MAPK10/MAPK9/105815999 [JNK].
  PLCG1 activates D-myo-Inositol 1,4,5-trisphosphate and Diacylglycerol.
  Diacylglycerol activates PRKCQ.
  MAPK14 group activates JUN by phosphorylation.
  MAPK1/MAPK3 activates FOS by phosphorylation.
  MAPK10/MAPK9/105815999 [JNK] activates JUN by phosphorylation.
  Calcium cation activates PPP3CA group (PPP3CA, PPP3CC, PPP3CB, PPP3R2, PPP3R1).
  PPP3CA group activates NFATC2/NFATC1/NFATC3 by dephosphorylation.
  NFATC2/NFATC1/NFATC3 induces expression of IL17A, 105813769 [IL17F]/105813770 [IL17F], IL21 and IL22.
  The complex of HSP90AB1/HSP90AA1/105808869 [HSP90A] + AHR indirectly activates IL17A, 105813769 [IL17F]/105813770 [IL17F], IL21 and IL22.
  The complex of RORC + RORA induces expression of IL17A, 105813769 [IL17F]/105813770 [IL17F], IL21 and IL22.
  The complex of 105814175 [TRAV] + CD3E + CD3G + CD3D + CD247 binds ZAP70.
  CHUK/IKBKB/IKBKG phosphorylates NFKBIB/NFKBIA/NFKBIE.
  IL4 activates the complex of JAK1/JAK3 + IL4R/IL2RG.
  IL4R/IL2RG activates STAT6.
  STAT6 induces expression of GATA3.
  GATA3 represses expression of RORC.
  IL27/EBI3 activates the complex of IL27RA + JAK1 + TYK2.
  IFNG activates the complex of JAK1 + IFNGR1/IFNGR2.
  IL27RA activates STAT1.
  STAT1 induces expression of TBX21.
  IFNGR1/IFNGR2 activates STAT1.
  TBX21 inhibits RUNX1.
  RUNX1 induces expression of RORC.
  SMAD2/SMAD3/SMAD4 induces expression of FOXP3.
  IL2 activates the complex of JAK1/JAK3 + IL2RA/IL2RB/IL2RG.
  Retinoate indirectly activates the complex of RARA + RXRA/RXRB/RXRG.
  The complex of RARA + RXRA/RXRB/RXRG induces expression of FOXP3.
  IL2RA/IL2RB/IL2RG activates 105820251 [STAT5A]/105820211 [STAT5B].
  105820251 [STAT5A]/105820211 [STAT5B] induces expression of FOXP3.
  FOXP3 binds RUNX1.
  FOXP3 inhibits RORC.
  RORC induces expression of IL17A, 105813769 [IL17F]/105813770 [IL17F], IL21 and IL22.

Genes:
  PLCG1 (105816581): 1-phosphatidylinositol 4,5-bisphosphate phosphodiesterase gamma-1 isoform X1 [K01116; EC 3.1.4.11]
  NFKB1 (105819191): nuclear factor NF-kappa-B p105 subunit isoform X1 [K02580]
  NFKBIB (105820573): NF-kappa-B inhibitor beta [K02581]
  HSP90AB1 (105807468): heat shock protein HSP 90-beta isoform X1 [K04079]
  105808869: heat shock protein HSP 90-beta-like [K04079]
  HSP90AA1 (105812585): heat shock protein HSP 90-alpha [K04079]
  PPP3CA (105821611): serine/threonine-protein phosphatase 2B catalytic subunit alpha isoform [K04348; EC 3.1.3.16]
  PPP3CC (105825283): serine/threonine-protein phosphatase 2B catalytic subunit gamma isoform [K04348; EC 3.1.3.16]
  PPP3CB (105825498): serine/threonine-protein phosphatase 2B catalytic subunit beta isoform isoform X1 [K04348; EC 3.1.3.16]
  MAPK1 (105810199): mitogen-activated protein kinase 1 [K04371; EC 2.7.11.24]
  MAPK3 (105823104): mitogen-activated protein kinase 3 [K04371; EC 2.7.11.24]
  FOS (105819831): proto-oncogene c-Fos [K04379]
  IL1R1 (105808263): interleukin-1 receptor type 1 [K04386]
  TGFBR2 (105810553): TGF-beta receptor type-2 isoform X1 [K04388; EC 2.7.11.30]
  MAPK10 (105812700): mitogen-activated protein kinase 10 isoform X1 [K04440; EC 2.7.11.24]
  105815999: mitogen-activated protein kinase 8 [K04440; EC 2.7.11.24]
  MAPK9 (105823643): mitogen-activated protein kinase 9 isoform X1 [K04440; EC 2.7.11.24]
  MAPK14 (105812191): mitogen-activated protein kinase 14 [K04441; EC 2.7.11.24]
  MAPK13 (105812227): mitogen-activated protein kinase 13 [K04441; EC 2.7.11.24]
  MAPK12 (105813949): mitogen-activated protein kinase 12 [K04441; EC 2.7.11.24]
  MAPK11 (105813961): mitogen-activated protein kinase 11 isoform X1 [K04441; EC 2.7.11.24]
  NFATC1 (105821171): nuclear factor of activated T-cells, cytoplasmic 1 isoform X1 [K04446]
  JUN (105806347): transcription factor AP-1 [K04448]
  CHUK (105824261): inhibitor of nuclear factor kappa-B kinase subunit alpha [K04467; EC 2.7.11.10]
  SMAD2 (105808878): mothers against decapentaplegic homolog 2 [K04500]
  SMAD4 (105816381): mothers against decapentaplegic homolog 4 [K04501]
  IL1B (105820326): interleukin-1 beta [K04519]
  TGFBR1 (105805373): TGF-beta receptor type-1 [K04674; EC 2.7.11.30]
  IFNG (105808396): interferon gamma [K04687]
  STAT3 (105820249): signal transducer and activator of transcription 3 isoform X1 [K04692]
  IL1RAP (105808785): interleukin-1 receptor accessory protein isoform X1 [K04723]
  NFKBIA (105821530): NF-kappa-B inhibitor alpha [K04734]
  RELA (105827383): transcription factor p65 isoform X1 [K04735]
  IL6R (105821988): interleukin-6 receptor subunit alpha isoform X1 [K05055]
  IL6ST (105819129): interleukin-6 receptor subunit beta isoform X1 [K05060]
  IL12RB1 (105818120): interleukin-12 receptor subunit beta-1 [K05063]
  IL23R (105817918): interleukin-23 receptor [K05065]
  IL2RA (105826916): interleukin-2 receptor subunit alpha [K05068]
  IL2RB (105805206): interleukin-2 receptor subunit beta isoform X1 [K05069]
  IL2RG (105809985): cytokine receptor common subunit gamma [K05070]
  IL4R (105810941): interleukin-4 receptor subunit alpha isoform X1 [K05071]
  IL21R (105810940): interleukin-21 receptor [K05075]
  IFNGR1 (105827142): interferon gamma receptor 1 [K05132]
  IFNGR2 (105820775): interferon gamma receptor 2 [K05133]
  IL6 (105822445): interleukin-6 [K05405]
  IL23A (105817087): interleukin-23 subunit alpha [K05426]
  IL2 (105815260): interleukin-2 [K05429]
  IL4 (105816021): interleukin-4 isoform X1 [K05430]
  IL21 (105815254): interleukin-21 [K05434]
  IL22 (105808392): interleukin-22 [K05445]
  IL17A (105813796): interleukin-17A [K05489]
  105813769: interleukin-17F-like [K05494]
  105813770: interleukin-17F-like [K05494]
  LCK (105808545): tyrosine-protein kinase Lck [K05856; EC 2.7.10.2]
  NFKBIE (105807439): NF-kappa-B inhibitor epsilon [K05872]
  PPP3R2 (105805391): calcineurin subunit B type 2 [K06268]
  PPP3R1 (105812112): calcineurin subunit B type 1 [K06268]
  CD3D (105819245): T-cell surface glycoprotein CD3 delta chain isoform X1 [K06450]
  CD3E (105819243): T-cell surface glycoprotein CD3 epsilon chain [K06451]
  CD3G (105819211): T-cell surface glycoprotein CD3 gamma chain [K06452]
  CD247 (105821153): T-cell surface glycoprotein CD3 zeta chain [K06453]
  CD4 (105805024): T-cell surface glycoprotein CD4 [K06454]
  105810148: HLA class II histocompatibility antigen, DQ alpha 2 chain-like [K06752]
  105817835: HLA class II histocompatibility antigen, DRB1-4 beta chain-like [K06752]
  105817913: mamu class II histocompatibility antigen, DR alpha chain [K06752]
  105824372: H-2 class II histocompatibility antigen, I-E beta chain-like [K06752]
  105824381: HLA class II histocompatibility antigen, DO beta chain [K06752]
  105824383: HLA class II histocompatibility antigen, DQ beta 1 chain-like [K06752]
  105824384: HLA class II histocompatibility antigen, DP beta 1 chain-like [K06752]
  105824385: HLA class II histocompatibility antigen, DP alpha 1 chain [K06752]
  105824386: HLA class II histocompatibility antigen, DM alpha chain [K06752]
  105824388: HLA class II histocompatibility antigen, DM beta chain [K06752]
  105824389: HLA class II histocompatibility antigen, DO alpha chain [K06752]
  MTOR (105824883): serine/threonine-protein kinase mTOR [K07203; EC 2.7.11.1]
  IKBKB (105819687): inhibitor of nuclear factor kappa-B kinase subunit beta isoform X1 [K07209; EC 2.7.11.10]
  IKBKG (105824538): NF-kappa-B essential modulator isoform X1 [K07210]
  ZAP70 (105808257): tyrosine-protein kinase ZAP-70 [K07360; EC 2.7.10.2]
  LAT (105806063): linker for activation of T-cells family member 1 [K07362]
  HIF1A (105819837): hypoxia-inducible factor 1-alpha isoform X1 [K08268]
  RUNX1 (105824396): runt-related transcription factor 1 [K08367]
  RXRA (105826705): retinoic acid receptor RXR-alpha [K08524]
  RXRB (105821673): retinoic acid receptor RXR-beta isoform X1 [K08525]
  RXRG (105806416): retinoic acid receptor RXR-gamma isoform X1 [K08526]
  RARA (105824217): retinoic acid receptor alpha isoform X1 [K08527]
  RORA (105821382): nuclear receptor ROR-alpha [K08532]
  RORC (105821964): nuclear receptor ROR-gamma isoform X1 [K08534]
  AHR (105822420): aryl hydrocarbon receptor [K09093]
  105804959: interferon regulatory factor 4-like [K09445]
  IRF4 (105823043): interferon regulatory factor 4 isoform X1 [K09445]
  FOXP3 (105816846): forkhead box protein P3 isoform X1 [K10163]
  TBX21 (105823646): T-box transcription factor TBX21 [K10166]
  105814175: T cell receptor alpha chain V region [K10784]
  JAK1 (105806352): tyrosine-protein kinase JAK1 [K11217; EC 2.7.10.2]
  JAK3 (105818130): tyrosine-protein kinase JAK3 isoform X1 [K11218; EC 2.7.10.2]
  TYK2 (105807810): non-receptor tyrosine-protein kinase TYK2 [K11219; EC 2.7.10.2]
  STAT1 (105813290): signal transducer and activator of transcription 1-alpha/beta [K11220]
  105820251: signal transducer and activator of transcription 5A [K11223]
  105820211: signal transducer and activator of transcription 5A-like [K11224]
  STAT6 (105816496): signal transducer and activator of transcription 6 [K11225]
  TGFB1 (105820566): transforming growth factor beta-1 isoform X1 [K13375]
  NFATC2 (105820432): nuclear factor of activated T-cells, cytoplasmic 2 isoform X1 [K17332]
  NFATC3 (105823351): nuclear factor of activated T-cells, cytoplasmic 3 [K17333]
  GATA3 (105808529): trans-acting T-cell-specific transcription factor GATA-3 isoform X1 [K17895]
  PRKCQ (105826931): protein kinase C theta type [K18052; EC 2.7.11.13]
  IL27RA (105807866): interleukin-27 receptor subunit alpha [K19598]
  IL27 (105823123): interleukin-27 subunit alpha [K22629]
  SMAD3 (105821424): mothers against decapentaplegic homolog 3 isoform X1 [K23605]
  EBI3 (105811897): interleukin-27 subunit beta isoform X1 [K24476]
